Organism: Larkinella knui. Proteins placed by automatic annotation (unreviewed entries).

Sub-pathway: L-glutamate 5-semialdehyde from L-glutamate
Step 2 of 2: glutamate-5-semialdehyde dehydrogenase (EC 1.2.1.41). Genes: proA (EHT87_30680, A0A3P1C9F3)
  L-glutamate 5-semialdehyde + phosphate + NADP(+) = L-glutamyl 5-phosphate + NADPH + H(+) [RHEA:19541]

Sub-pathway: L-proline from L-glutamate 5-semialdehyde
Step 1 of 1: pyrroline-5-carboxylate reductase (EC 1.5.1.2). Genes: proC (EHT87_28340, A0A3P1CCK1)
  L-proline + NADP(+) = (S)-1-pyrroline-5-carboxylate + NADPH + 2 H(+) [RHEA:14109]
  L-proline + NAD(+) = (S)-1-pyrroline-5-carboxylate + NADH + 2 H(+) [RHEA:14105]

Not placed at a step:
Other members. Genes: rocD (EHT87_28140, A0A3P1CCE4)

Pathway: L-proline biosynthesis (amino-acid biosynthesis) in Larkinella knui.
